One subsystem of EMBL GEMs Acidiphilium multivorum AIU301, a genome-scale metabolic model of Acidiphilium multivorum AIU301: 32 reactions and 19 genes.
The model file names no subsystems; reactions are grouped by the subsystem or pathway that their identifiers have in BiGG, VMH, KEGG or MetaCyc, so a group may be only a fragment of its pathway.

1. Calcium (Ca+2) transport out via proton antiport (periplasm)
   Calcium [cytosol] + H+ [periplasm] → H+ [cytosol] + Calcium [periplasm]

2. Calcium / sodium antiporter (1:1)
   Calcium [cytosol] + Sodium [periplasm] ⇌ Sodium [cytosol] + Calcium [periplasm]
   Genes: WP_013639609.1

3. Chloride transport out via proton antiport (2:1) (periplasm)
   H+ [cytosol] + 2 Chloride [periplasm] → 2 Chloride [cytosol] + H+ [periplasm]
   Genes: WP_007422090.1 or WP_007423302.1

4. Cobalt (Co+2) ABC transporter (periplasm)
   ATP [cytosol] + Co2+ [cytosol] + H2O [cytosol] → ADP [cytosol] + H+ [cytosol] + Phosphate [cytosol] + Co2+ [periplasm]
   Genes: WP_007424271.1

5. Cobalt (Co+2) transport out via proton antiport (periplasm)
   Co2+ [cytosol] + H+ [periplasm] → H+ [cytosol] + Co2+ [periplasm]
   Genes: WP_007423516.1 or WP_013640068.1

6. Cuprous Oxidase (Cu+1), EC 1.16.3
   4 Cu+ + 4 H+ + O2 → 4 Cu2+ + 2 H2O  (periplasm)
   Genes: WP_013640738.1 or WP_081479277.1

7. Copper transport in via permease (no H+)
   Cu2+ [periplasm] → Cu2+ [cytosol]

8. Copper (Cu+2) ABC transporter (periplasm), EC 3.6.3.4
   ATP [cytosol] + Cu2+ [cytosol] + H2O [cytosol] → ADP [cytosol] + H+ [cytosol] + Phosphate [cytosol] + Cu2+ [periplasm]
   Genes: WP_013640836.1

9. Fe-enterobactin transport via ABC system (periplasm), EC 3.6.3.34
   ATP [cytosol] + H2O [cytosol] + Fe-enterobactin [periplasm] → ADP [cytosol] + Fe-enterobactin [cytosol] + H+ [cytosol] + Phosphate [cytosol]

10. Fe-enterobactin reduction (Fe(III)-unloading)
   2 Fe-enterobactin + Reduced FMN → 2 Enterochelin + 2 Fe2+ + FMN + 2 H+  (cytosol)

11. Iron (Fe+2) transport out via proton antiport (periplasm)
   Fe2+ [cytosol] + H+ [periplasm] → H+ [cytosol] + Fe2+ [periplasm]
   Genes: WP_013640068.1

12. Iron (II) transport via ABC system (periplasm)
   ATP [cytosol] + H2O [cytosol] + Fe2+ [periplasm] → ADP [cytosol] + Fe2+ [cytosol] + H+ [cytosol] + Phosphate [cytosol]
   Genes: WP_007422157.1 or WP_013641200.1

13. Iron (II) transport in via proton symport (periplasm)
   Fe2+ [periplasm] + H+ [periplasm] → Fe2+ [cytosol] + H+ [cytosol]
   Genes: WP_007421479.1

14. Ferroxidase, EC 1.16.3.1
   4 Fe2+ + 4 H+ + O2 → 4 Fe3+ + 2 H2O  (periplasm)
   Genes: WP_013640738.1 or WP_081479277.1

15. Enterochelin transport (secretion periplasm)
   Enterochelin [periplasm] + H+ [periplasm] → H+ [cytosol] + Enterochelin [extracellular space]

16. Magnesium (Mg+2) ABC transporter (ubtake, periplasm), EC 3.6.3.2
   ATP [cytosol] + H2O [cytosol] + Magnesium [periplasm] → ADP [cytosol] + H+ [cytosol] + Magnesium [cytosol] + Phosphate [cytosol]
   Genes: WP_013639610.1

17. Manganese (Mn+2) transport out via proton antiport (periplasm)
   Mn2+ [cytosol] + H+ [periplasm] → H+ [cytosol] + Mn2+ [periplasm]
   Genes: WP_007423516.1 or WP_013640068.1

18. Sodium transport out via proton antiport (cytoplasm to periplasm)
   Sodium [cytosol] + H+ [periplasm] → H+ [cytosol] + Sodium [periplasm]
   Genes: WP_011941819.1

19. Ammonia reversible transport (periplasm)
   Ammonium [periplasm] ⇌ Ammonium [cytosol]
   Genes: WP_011941486.1 or WP_013635015.1 (can also be spontaneous)

20. Nickle (Ni+2) transport out via proton antiport (periplasm)
   Nickel [cytosol] + H+ [periplasm] → H+ [cytosol] + Nickel [periplasm]
   Genes: WP_007423516.1 or WP_013640068.1

21. NO transport (diffusion)
   Nitric oxide [periplasm] ⇌ Nitric oxide [cytosol]
   Genes: none (spontaneous)

22. O2 transport via diffusion (periplasm)
   O2 [periplasm] ⇌ O2 [cytosol]
   Genes: none (spontaneous)

23. Salmochelin S4 Fe III transport via ABC system periplasm
   ATP [cytosol] + H2O [cytosol] + Salmochelin-S4-Fe-III [periplasm] → ADP [cytosol] + H+ [cytosol] + Phosphate [cytosol] + Salmochelin-S4-Fe-III [cytosol]

24. Salmochelin S4 Fe III reduction Fe III unloading
   Reduced FMN + 2 Salmochelin-S4-Fe-III → 2 Fe2+ + FMN + 2 H+ + 2 Salmochelin-S4  (cytosol)

25. Salmochelin S4 transport secretion periplasm
   H+ [periplasm] + Salmochelin-S4 [periplasm] → H+ [cytosol] + Salmochelin-S4 [extracellular space]

26. Sulfate transport via ABC system (periplasm), EC 3.6.3.25
   ATP [cytosol] + H2O [cytosol] + Sulfate [periplasm] → ADP [cytosol] + H+ [cytosol] + Phosphate [cytosol] + Sulfate [cytosol]

27. Cadmium (Cd+2) transport out via proton antiport (periplasm)
   Cadmium [cytosol] + H+ [periplasm] → H+ [cytosol] + Cadmium [periplasm]
   Genes: WP_007423516.1 or WP_013640068.1

28. Cadmium (+2) transport in via permease (no H+)
   Cadmium [periplasm] → Cadmium [cytosol]

29. Potassium transport in via proton symport (periplasm)
   H+ [periplasm] + Potassium [periplasm] → H+ [cytosol] + Potassium [cytosol]
   Genes: WP_007422440.1 or WP_013639441.1

30. Potassium transport out via proton antiport (periplasm)
   Potassium [cytosol] + H+ [periplasm] → H+ [cytosol] + Potassium [periplasm]
   Genes: WP_011941819.1 or WP_013640473.1

31. Zinc (Zn+2) transport out via proton antiport (periplasm)
   Zinc [cytosol] + H+ [periplasm] → H+ [cytosol] + Zinc [periplasm]
   Genes: WP_007423516.1 or WP_013640068.1

32. Zinc transport in via permease (no H+)
   Zinc [periplasm] → Zinc [cytosol]

Subsystem: Inorganic Ion Transport and Metabolism